(R)-mevalonate degradation in Flagellimonas alvinocaridis

Class: Metabolic intermediate metabolism. Proteins placed by automatic annotation (unreviewed entries).

Sub-pathway: (S)-3-hydroxy-3-methylglutaryl-CoA from (R)-mevalonate
Step 1 of 1: hydroxymethylglutaryl-CoA reductase (EC 1.1.1.88). Genes: EZV76_04955 (A0A4S8RWM3)
  (R)-mevalonate + 2 NAD(+) + CoA = (3S)-3-hydroxy-3-methylglutaryl-CoA + 2 NADH + 2 H(+) [RHEA:14833]
